Organism: Mus musculus (translated from human by orthology)
Evidence: text mining, prediction, high-throughput screens or automatic expansion of pathway diagrams; not curated as such by hand

Text-mined or predicted regulation:
Foxa1 (Hepatocyte nuclear factor 3-alpha) regulates transcription of [this gene product] [PAZAR, DoRothEA confidence D; PMID 21572391]
Transcription factors without a cited paper, each regulates transcription of [this gene product]: Bhlhe22, Kmt2a, Myb, Pax6, Spib, Tbx21, Usf1 [ReMap, DoRothEA confidence D]; Ccnt2, E2f6, Gata1, Hdac2, Jund, Max, Myc, Yy1, Zbtb7a [ENCODE-distal]; Ctcf, E2f4, Egr1, Ets1, Fos, Gata3, Mitf, Sox2, Spi1, Stat1, Tfap2c [PAZAR, DoRothEA confidence D]; E2f1, Esr1 [HOCOMOCO, PAZAR, DoRothEA confidence C]; Gata2, Tal1 [ENCODE-distal, PAZAR, DoRothEA confidence D]

Target: Lbh
Identifier: Q9CX60
Protein name: Protein LBH